MapMan bin: Photosynthesis > photophosphorylation > photosystem I > PS-I complex > component PsaE
Species: Citrus clementina
Database: MapMan bin assignment (PLAZA 5.0)
Identifier: 1.1.4.2.5
Parent bin: Photosynthesis > photophosphorylation > photosystem I > PS-I complex

Genes assigned to this bin (1):
- LOC18049269 (photosystem I reaction center subunit IV A, chloroplastic)
